Pathway: Valine, leucine and isoleucine degradation - Sitophilus oryzae (rice weevil)
KEGG pathway soy00280
Organism: Sitophilus oryzae (rice weevil) (Eukaryotes > Animals > Insects > Coleoptera)
Derived from the reference map by orthology, which does not show that the pathway is active here.
Class: Metabolism > Amino acid metabolism

## Leucine degradation, leucine => acetoacetate + acetyl-CoA (module M00036, complete in this genome)
1) L-Leucine <=> 4-Methyl-2-oxopentanoate. L-Leucine + 2-Oxoglutarate <=> 4-Methyl-2-oxopentanoate + L-Glutamate (R01090, EC 2.6.1.42). Catalysed by branched-chain amino acid aminotransferase: Bcat (115891125).
2) 4-Methyl-2-oxopentanoate + Enzyme N6-(lipoyl)lysine => [Dihydrolipoyllysine-residue (2-methylpropanoyl)transferase] S-(3-methylbutanoyl)dihydrolipoyllysine. 4-Methyl-2-oxopentanoate + Thiamin diphosphate <=> 3-Methyl-1-hydroxybutyl-ThPP + CO2 (R07601, EC 1.2.4.4). Catalysed by 2-oxoisovalerate dehydrogenase E1 component subunit alpha: BckdhA (115878016); 2-oxoisovalerate dehydrogenase E1 component subunit beta: BckdhB (115875302), 115875594. Then: 3-Methyl-1-hydroxybutyl-ThPP + Enzyme N6-(lipoyl)lysine <=> [Dihydrolipoyllysine-residue (2-methylpropanoyl)transferase] S-(3-methylbutanoyl)dihydrolipoyllysine + Thiamin diphosphate (R07602, EC 1.2.4.4). Catalysed by 2-oxoisovalerate dehydrogenase E1 component subunit alpha: BckdhA; 2-oxoisovalerate dehydrogenase E1 component subunit beta: BckdhB, 115875594.
3) [Dihydrolipoyllysine-residue (2-methylpropanoyl)transferase] S-(3-methylbutanoyl)dihydrolipoyllysine => 3-Methylbutanoyl-CoA + Enzyme N6-(dihydrolipoyl)lysine. 3-Methylbutanoyl-CoA + Enzyme N6-(dihydrolipoyl)lysine <=> CoA + [Dihydrolipoyllysine-residue (2-methylpropanoyl)transferase] S-(3-methylbutanoyl)dihydrolipoyllysine (R04097, EC 2.3.1.168). Catalysed by 2-oxoisovalerate dehydrogenase E2 component (dihydrolipoyl transacylase): Dbct (115876714).
4) Enzyme N6-(dihydrolipoyl)lysine => Enzyme N6-(lipoyl)lysine. Enzyme N6-(dihydrolipoyl)lysine + NAD+ <=> Enzyme N6-(lipoyl)lysine + NADH + H+ (R07618, EC 1.8.1.4). Catalysed by dihydrolipoyl dehydrogenase: 115877763.
5) From the product of step 3: 3-Methylbutanoyl-CoA => 3-Methylcrotonyl-CoA. 3-Methylbutanoyl-CoA + FAD <=> 3-Methylcrotonyl-CoA + FADH2 (R04095, EC 1.3.8.4, 1.3.8.7). Catalysed by acyl-CoA dehydrogenase: Mcad (115885200); isovaleryl-CoA dehydrogenase: 115875417.
6) 3-Methylcrotonyl-CoA => 3-Methylglutaconyl-CoA. ATP + 3-Methylcrotonyl-CoA + HCO3- <=> ADP + Orthophosphate + 3-Methylglutaconyl-CoA (R04138, EC 6.4.1.4). Catalysed by 3-methylcrotonyl-CoA carboxylase alpha subunit: Mccc1 (115889480); 3-methylcrotonyl-CoA carboxylase beta subunit: Mccc2 (115878346).
7) 3-Methylglutaconyl-CoA <=> (S)-3-Hydroxy-3-methylglutaryl-CoA. (S)-3-Hydroxy-3-methylglutaryl-CoA <=> 3-Methylglutaconyl-CoA + H2O (R02085, EC 4.2.1.18). Catalysed by methylglutaconyl-CoA hydratase: 115884689.
8) (S)-3-Hydroxy-3-methylglutaryl-CoA => Acetoacetate. (S)-3-Hydroxy-3-methylglutaryl-CoA <=> Acetyl-CoA + Acetoacetate (R01360, EC 4.1.3.4). Catalysed by hydroxymethylglutaryl-CoA lyase: 115876658.

## Further reactions
* Propanoyl-CoA => (S)-Methylmalonyl-CoA. ATP + Propanoyl-CoA + HCO3- <=> ADP + Orthophosphate + (S)-Methylmalonyl-CoA (R01859, EC 6.4.1.3). Catalysed by propionyl-CoA carboxylase alpha subunit: 115887617; propionyl-CoA carboxylase beta subunit: 115891517.
* 3-Methyl-2-oxobutanoic acid + Thiamin diphosphate => 2-Methyl-1-hydroxypropyl-ThPP. 3-Methyl-2-oxobutanoic acid + Thiamin diphosphate <=> 2-Methyl-1-hydroxypropyl-ThPP + CO2 (R07599, EC 1.2.4.4). Catalysed by 2-oxoisovalerate dehydrogenase E1 component subunit alpha: BckdhA; 2-oxoisovalerate dehydrogenase E1 component subunit beta: BckdhB, 115875594.
* 2-Methyl-1-hydroxypropyl-ThPP + Enzyme N6-(lipoyl)lysine <=> [Dihydrolipoyllysine-residue (2-methylpropanoyl)transferase] S-(2-methylpropanoyl)dihydrolipoyllysine + Thiamin diphosphate (R07600, EC 1.2.4.4). Catalysed by 2-oxoisovalerate dehydrogenase E1 component subunit alpha: BckdhA; 2-oxoisovalerate dehydrogenase E1 component subunit beta: BckdhB, 115875594.
* (S)-3-Methyl-2-oxopentanoic acid + Thiamin diphosphate => 2-Methyl-1-hydroxybutyl-ThPP. (S)-3-Methyl-2-oxopentanoic acid + Thiamin diphosphate <=> 2-Methyl-1-hydroxybutyl-ThPP + CO2 (R07603, EC 1.2.4.4). Catalysed by 2-oxoisovalerate dehydrogenase E1 component subunit alpha: BckdhA; 2-oxoisovalerate dehydrogenase E1 component subunit beta: BckdhB, 115875594.
* Enzyme N6-(lipoyl)lysine + 2-Methyl-1-hydroxybutyl-ThPP => [Dihydrolipoyllysine-residue (2-methylpropanoyl)transferase] S-(2-methylbutanoyl)dihydrolipoyllysine + Thiamin diphosphate. 2-Methyl-1-hydroxybutyl-ThPP + Enzyme N6-(lipoyl)lysine <=> [Dihydrolipoyllysine-residue (2-methylpropanoyl)transferase] S-(2-methylbutanoyl)dihydrolipoyllysine + Thiamin diphosphate (R07604, EC 1.2.4.4). Catalysed by 2-oxoisovalerate dehydrogenase E1 component subunit alpha: BckdhA; 2-oxoisovalerate dehydrogenase E1 component subunit beta: BckdhB, 115875594.
* [Dihydrolipoyllysine-residue (2-methylpropanoyl)transferase] S-(2-methylbutanoyl)dihydrolipoyllysine => (S)-2-Methylbutanoyl-CoA + Enzyme N6-(dihydrolipoyl)lysine. (S)-2-Methylbutanoyl-CoA + Enzyme N6-(dihydrolipoyl)lysine <=> CoA + [Dihydrolipoyllysine-residue (2-methylpropanoyl)transferase] S-(2-methylbutanoyl)dihydrolipoyllysine (R03174, EC 2.3.1.168). Catalysed by 2-oxoisovalerate dehydrogenase E2 component (dihydrolipoyl transacylase): Dbct.
* (S)-2-Methylbutanoyl-CoA => 2-Methylbut-2-enoyl-CoA. (S)-2-Methylbutanoyl-CoA + Acceptor <=> 2-Methylbut-2-enoyl-CoA + Reduced acceptor (R03172, EC 1.3.8.1, 1.3.8.5, 1.3.8.7). Catalysed by butyryl-CoA dehydrogenase: 115888773, 115888834, Arc42 (115891802); acyl-CoA dehydrogenase: Mcad; short-chain 2-methylacyl-CoA dehydrogenase: 115888800.
* 2-Methylbut-2-enoyl-CoA => (2S,3S)-3-Hydroxy-2-methylbutanoyl-CoA. (2S,3S)-3-Hydroxy-2-methylbutanoyl-CoA <=> 2-Methylbut-2-enoyl-CoA + H2O (R04204, EC 4.2.1.17). Catalysed by enoyl-CoA hydratase: Echs1 (115880986); enoyl-CoA hydratase / long-chain 3-hydroxyacyl-CoA dehydrogenase: Mtpalpha (115878734).
* (2S,3S)-3-Hydroxy-2-methylbutanoyl-CoA <=> 2-Methylacetoacetyl-CoA. (2S,3S)-3-Hydroxy-2-methylbutanoyl-CoA + NAD+ <=> 2-Methylacetoacetyl-CoA + NADH + H+ (R04203, EC 1.1.1.178, 1.1.1.35). Catalysed by 3-hydroxyacyl-CoA dehydrogenase: 115881035; 3-hydroxyacyl-CoA dehydrogenase / 3-hydroxy-2-methylbutyryl-CoA dehydrogenase: 115885943, 115885955, scu (115888479).
* 2-Methylacetoacetyl-CoA => Propanoyl-CoA + Acetyl-CoA. Propanoyl-CoA + Acetyl-CoA <=> CoA + 2-Methylacetoacetyl-CoA (R00927, EC 2.3.1.16). Catalysed by acetyl-CoA acyltransferase 2: 115881821, 115888029; acetyl-CoA acyltransferase: Mtpbeta (115885313).
* Acetyl-CoA <=> Acetoacetyl-CoA. 2 Acetyl-CoA <=> CoA + Acetoacetyl-CoA (R00238, EC 2.3.1.16, 2.3.1.9). Catalysed by acetyl-CoA C-acetyltransferase: Acat2 (115876785), Acat1 (115891579); acetyl-CoA acyltransferase 2: 115881821, 115888029; acetyl-CoA acyltransferase: Mtpbeta.
* Acetyl-CoA + Acetoacetyl-CoA => (S)-3-Hydroxy-3-methylglutaryl-CoA. (S)-3-Hydroxy-3-methylglutaryl-CoA + CoA <=> Acetyl-CoA + H2O + Acetoacetyl-CoA (R01978, EC 2.3.3.10). Catalysed by hydroxymethylglutaryl-CoA synthase: 115876494.
* [Dihydrolipoyllysine-residue (2-methylpropanoyl)transferase] S-(2-methylpropanoyl)dihydrolipoyllysine => 2-Methylpropanoyl-CoA + Enzyme N6-(dihydrolipoyl)lysine. 2-Methylpropanoyl-CoA + Enzyme N6-(dihydrolipoyl)lysine <=> CoA + [Dihydrolipoyllysine-residue (2-methylpropanoyl)transferase] S-(2-methylpropanoyl)dihydrolipoyllysine (R02662, EC 2.3.1.168). Catalysed by 2-oxoisovalerate dehydrogenase E2 component (dihydrolipoyl transacylase): Dbct.
* 2-Methylpropanoyl-CoA => 2-Methylprop-2-enoyl-CoA. 2-Methylpropanoyl-CoA + Acceptor <=> 2-Methylprop-2-enoyl-CoA + Reduced acceptor (R02661, EC 1.3.8.1, 1.3.8.5, 1.3.8.7). Catalysed by butyryl-CoA dehydrogenase: 115888773, 115888834, Arc42; acyl-CoA dehydrogenase: Mcad; short-chain 2-methylacyl-CoA dehydrogenase: 115888800.
* 2-Methylprop-2-enoyl-CoA => (S)-3-Hydroxyisobutyryl-CoA. 2-Methylprop-2-enoyl-CoA + H2O <=> (S)-3-Hydroxyisobutyryl-CoA (R04224, EC 4.2.1.17). Catalysed by enoyl-CoA hydratase: Echs1; enoyl-CoA hydratase / long-chain 3-hydroxyacyl-CoA dehydrogenase: Mtpalpha.
* (S)-3-Hydroxyisobutyryl-CoA => (S)-3-Hydroxyisobutyrate. (S)-3-Hydroxyisobutyryl-CoA + H2O <=> CoA + (S)-3-Hydroxyisobutyrate (R05064, EC 3.1.2.4). Catalysed by 3-hydroxyisobutyryl-CoA hydrolase: 115886785.
* (S)-3-Hydroxyisobutyrate <=> (S)-Methylmalonate semialdehyde. (S)-3-Hydroxyisobutyrate + NAD+ <=> (S)-Methylmalonate semialdehyde + NADH + H+ (R05066, EC 1.1.1.31). Catalysed by 3-hydroxyisobutyrate/3-hydroxypropionate dehydrogenase: 115888464.
* (S)-Methylmalonate semialdehyde => Methylmalonate. (S)-Methylmalonate semialdehyde + NAD+ + H2O <=> Methylmalonate + NADH + H+ (R03869, EC 1.2.1.3). Catalysed by aldehyde dehydrogenase (NAD+): 115882648, 115884540, 115888814; aldehyde dehydrogenase family 7 member A1: Aldh7A1 (115879577).
* Methylmalonate => (R)-Methylmalonyl-CoA. Methylmalonate + CoA + ATP <=> (R)-Methylmalonyl-CoA + AMP + Diphosphate (R03383, EC 6.2.1.-). Catalysed by malonyl-CoA/methylmalonyl-CoA synthetase: 115878322, 115878746.
* 3-Methylcrotonyl-CoA <=> 3-Hydroxyisovaleryl-CoA. 3-Hydroxyisovaleryl-CoA <=> 3-Methylcrotonyl-CoA + H2O (R04137, EC 4.2.1.17). Catalysed by enoyl-CoA hydratase: Echs1; enoyl-CoA hydratase / long-chain 3-hydroxyacyl-CoA dehydrogenase: Mtpalpha.
* Acetoacetate <=> Acetoacetyl-CoA. Succinyl-CoA + Acetoacetate <=> Succinate + Acetoacetyl-CoA (R00410, EC 2.8.3.5). Catalysed by 3-oxoacid CoA-transferase: 115878028.
* L-Valine <=> 3-Methyl-2-oxobutanoic acid. L-Valine + 2-Oxoglutarate <=> 3-Methyl-2-oxobutanoic acid + L-Glutamate (R01214, EC 2.6.1.42). Catalysed by branched-chain amino acid aminotransferase: Bcat.
* (R)-3-Amino-2-methylpropanoate <=> 2-Methyl-3-oxopropanoate. (R)-3-Amino-2-methylpropanoate + Pyruvate <=> 2-Methyl-3-oxopropanoate + L-Alanine (R02050, EC 2.6.1.40). Catalysed by alanine-glyoxylate transaminase / (R)-3-amino-2-methylpropionate-pyruvate transaminase: 115887837.
* 2-Methyl-3-oxopropanoate => Propanoyl-CoA. 2-Methyl-3-oxopropanoate + CoA + NAD+ <=> Propanoyl-CoA + CO2 + NADH + H+ (R00922, EC 1.2.1.27). Catalysed by malonate-semialdehyde dehydrogenase (acetylating) / methylmalonate-semialdehyde dehydrogenase: 115878127.
* L-Isoleucine <=> (S)-3-Methyl-2-oxopentanoic acid. L-Isoleucine + 2-Oxoglutarate <=> (S)-3-Methyl-2-oxopentanoic acid + L-Glutamate (R02199, EC 2.6.1.42). Catalysed by branched-chain amino acid aminotransferase: Bcat.
* L-3-Aminoisobutanoate <=> (S)-Methylmalonate semialdehyde. L-3-Aminoisobutanoate + 2-Oxoglutarate <=> (S)-Methylmalonate semialdehyde + L-Glutamate (R04188, EC 2.6.1.22). Catalysed by 4-aminobutyrate aminotransferase / (S)-3-amino-2-methylpropionate transaminase: 115880208, 115880231.

## Modules complete in this genome
* Leucine degradation, leucine => acetoacetate + acetyl-CoA (M00036)
